Methylglyoxal degradation in Malus baccata

Class: Secondary metabolite metabolism. Proteins placed by automatic annotation (unreviewed entries).

Sub-pathway: (R)-lactate from methylglyoxal
Step 1 of 2: lactoylglutathione lyase (EC 4.4.1.5). Genes: C1H46_039667 (A0A540KKQ0), C1H46_035491 (A0A540KXQ8), C1H46_035316 (A0A540KY06), C1H46_022159 (A0A540M0J9), C1H46_010424 (A0A540N0K9), C1H46_007130 (A0A540N8C7)
  (R)-S-lactoylglutathione = methylglyoxal + glutathione [RHEA:19069]

Not placed at a step:
Other members. Genes: C1H46_024874 (A0A540LSY9), C1H46_023497 (A0A540LX67)
